Organism: Durio zibethinus
Source: MapMan bin assignment (PLAZA 5.0)

Genes assigned to this bin (2):
- Duzib106G0267
- Duzib177G0982

MapMan bin: Protein translocation > nucleus > nucleocytoplasmic transport > cargo receptor activities > transport karyopherin (XPO4)
Identifier: 23.5.1.2.12
Parent bin: Protein translocation > nucleus > nucleocytoplasmic transport > cargo receptor activities
